1686285.3 (emmamglass/ProbioticsAndWomensHealth): Glycerophospholipid metabolism
Organism: Leucobacter massiliensis
11 reactions and 15 genes.
The model file names no subsystems; reactions are grouped by the subsystem or pathway that their identifiers have in BiGG, VMH, KEGG or MetaCyc, so a group may be only a fragment of its pathway.
Identifiers like spib:G8759_14440 are KEGG genes, often of other species, which seem to stand in for this genome's matching genes.

1. CTP:phosphatidate cytidyltransferase, EC 2.7.7.41
   CTP + 1,2-diacyl-sn-glycerol 3-phosphate ⇌ CDP-diacylglycerol + PPi  (cytosol)
   Genes: spib:G8759_14440 or ltr:EVS81_01895

2. CDPdiacylglycerol:sn-glycerol-3-phosphate 3-phosphatidyltransferase, EC 2.7.8.5
   Glycerol-3-phosphate + CDP-diacylglycerol ⇌ Phosphatidylglycerophosphate + CMP + H+  (cytosol)
   Genes: hru:Halru_2656 or ltr:EVS81_02745

3. S-adenosylmethionine:diacylglycerylhomoserine N-methyltransferase (diacylglyceryl-N,N,N-trimethylhomoserine-forming)
   DGHS + 3 S-Adenosyl-L-methionine ⇌ DGTS + 3 S-Adenosyl-homocysteine + 3 H+  (cytosol)
   Genes: pphr:APZ00_00735

4. cardiolipin synthase, EC 2.7.8.-
   2 Phosphatidylglycerol ⇌ Cardiolipin + Glycerol  (cytosol)
   Genes: ltr:EVS81_05585 or xph:XppCFBP6546_13635

5. Ethanolamine-Phosphate Phosphate-Lyase (Deaminating; Acetaldehyde-Forming), EC 4.2.3.2
   Phosphoethanolamine + H2O → Phosphate + NH3 + Acetaldehyde  (cytosol)
   Genes: thin:CRN91_00395

6. Glycerophosphodiester phosphodiesterase (Glycerophosphoethanolamine), EC 3.1.4.2, 3.1.4.46
   Glycerophosphoethanolamine + H2O → Aminoethanol + H+ + Glycerol-3-phosphate  (cytosol)
   Genes: ltr:EVS81_07300 or leu:Leucomu_09420 or ltr:EVS81_03695

7. 1.1.1.8-RXN, EC 1.1.1.94
   NAD + Glycerol-3-phosphate ⇌ NADH + H+ + Glycerone-phosphate  (cytosol)
   Genes: ltr:EVS81_15315 or mpo:Mpop_0703

8. Glycerol-3-Phosphate Dehydrogenase (Nad(P)+)-(Nadp), EC 1.1.1.94
   NADP + Glycerol-3-phosphate ⇌ NADPH + H+ + Glycerone-phosphate  (cytosol)
   Genes: ltr:EVS81_15315 or mpo:Mpop_0703

9. RXN-6841, EC 1.1.5.3, 1.1.99.5
   FAD + Glycerol-3-phosphate ⇌ Glycerone-phosphate + FADH2  (cytosol)
   Genes: ltr:EVS81_01815

10. CTP:sn-glycerol-3-phosphate cytidylyltransferase, EC 2.7.7.39
   CTP + Glycerol-3-phosphate ⇌ CDPglycerol + PPi  (cytosol)
   Genes: leu:Leucomu_00325

11. Sn-Glycero-3-Phosphocholine Glycerophosphohydrolase, EC 3.1.4.2, 3.1.4.46
   Glycerophosphocholine + H2O → H+ + Glycerol-3-phosphate + Choline  (cytosol)
   Genes: ltr:EVS81_07300 or leu:Leucomu_09420 or ltr:EVS81_03695